Organism: Brassica rapa
Source: MapMan bin assignment (PLAZA 5.0)

Genes assigned to this bin (5):
BraA01t01189Z, BraA01t02589Z, BraA03t13065Z, BraA08t33507Z, BraA09t42142Z

MapMan bin: DNA damage response > homologous recombination repair (HR) > BRCA1-BARD1 DNA-damage response heterodimer > component BRCA1/BARD1
Identifier: 14.3.1.1
Parent bin: DNA damage response > homologous recombination repair (HR) > BRCA1-BARD1 DNA-damage response heterodimer
